MapMan bin: Vesicle trafficking > Golgi-ER retrograde trafficking > Coat protein I (COPI) coatomer machinery > coat protein complex > cargo adaptor F-subcomplex > subunit beta
Species: Cardamine hirsuta
Database: MapMan bin assignment (PLAZA 5.0)
Identifier: 22.2.1.1.4.1
Parent bin: Vesicle trafficking > Golgi-ER retrograde trafficking > Coat protein I (COPI) coatomer machinery > coat protein complex > cargo adaptor F-subcomplex

Genes assigned to this bin (2):
- CARHR239370
- CARHR270860
